MapMan bin: Secondary metabolism > phenolics > p-coumaroyl-CoA biosynthesis > phenylalanine ammonia lyase activity
Species: Davidia involucrata
Database: MapMan bin assignment (PLAZA 5.0)
Identifier: 9.2.1.1
Parent bin: Secondary metabolism > phenolics > p-coumaroyl-CoA biosynthesis
Child terms with annotated genes: Secondary metabolism > phenolics > p-coumaroyl-CoA biosynthesis > phenylalanine ammonia lyase activity > phenylalanine ammonia lyase (PAL) (7); Secondary metabolism > phenolics > p-coumaroyl-CoA biosynthesis > phenylalanine ammonia lyase activity > substrate adaptor of regulatory SCF ubiquitin ligase (KFB-PAL) (3); Secondary metabolism > phenolics > p-coumaroyl-CoA biosynthesis > phenylalanine ammonia lyase activity > substrate adaptor of regulatory SCF ubiquitin ligase (SAGL1) (4)

Secondary metabolism > phenolics > p-coumaroyl-CoA biosynthesis > phenylalanine ammonia lyase activity > phenylalanine ammonia lyase (PAL) (7):
- Dinv37296
- Dinv35765
- Dinv42363
- Dinv32720
- Dinv36424
- Dinv31310
- Dinv31309

Secondary metabolism > phenolics > p-coumaroyl-CoA biosynthesis > phenylalanine ammonia lyase activity > substrate adaptor of regulatory SCF ubiquitin ligase (KFB-PAL) (3):
- Dinv13440
- Dinv25013
- Dinv38058

Secondary metabolism > phenolics > p-coumaroyl-CoA biosynthesis > phenylalanine ammonia lyase activity > substrate adaptor of regulatory SCF ubiquitin ligase (SAGL1) (4):
Dinv36540 Dinv41525 Dinv13435 Dinv09756
